MapMan bin: Protein translocation > mitochondrion > inner mitochondrion membrane presequence-dependent insertion system > membrane insertase (Oxa1)
Species: Zostera marina
Database: MapMan bin assignment (PLAZA 5.0)
Identifier: 23.2.5.1
Parent bin: Protein translocation > mitochondrion > inner mitochondrion membrane presequence-dependent insertion system

Genes assigned to this bin (2):
- Zosma03g36010
- Zosma03g21660
